Glycerol degradation via glycerol kinase pathway in Belliella buryatensis

Class: Polyol metabolism. Proteins placed by automatic annotation (unreviewed entries).

Sub-pathway: sn-glycerol 3-phosphate from glycerol
Step 1 of 1: glycerol kinase (EC 2.7.1.30). Genes: glpK (SAMN06295967_108123, A0A239E023)
  glycerol + ATP = sn-glycerol 3-phosphate + ADP + H(+) [RHEA:21644]
